Pathway: Chlorocyclohexane and chlorobenzene degradation - Dechloromonas sp. HYN0024
KEGG pathway dey00361
Organism: Dechloromonas sp. HYN0024 (Prokaryotes > Bacteria > Betaproteobacteria > Dechloromonas)
Genes are placed on KEGG's reference pathway by orthology. The organism may not use every step.
Class: Metabolism > Xenobiotics biodegradation and metabolism

Benzene degradation, benzene => catechol (module M00548, complete in this genome)
1. Benzene => Phenol. Benzene + Oxygen + NADH + H+ <=> Phenol + NAD+ + H2O (R10042, EC 1.14.13.244). Catalysed by phenol/toluene 2-monooxygenase (NADH) P3/A3: HYN24_14145, HYN24_14260; phenol/toluene 2-monooxygenase (NADH) P1/A1: HYN24_14155, HYN24_14270; phenol/toluene 2-monooxygenase (NADH) P2/A2: HYN24_14150, HYN24_14265; phenol/toluene 2-monooxygenase (NADH) P4/A4: HYN24_14140, HYN24_14255; phenol/toluene 2-monooxygenase (NADH) P5/A5: HYN24_14250; phenol/toluene 2-monooxygenase (NADH) P0/A0: HYN24_14275.
2. Phenol => Catechol. Phenol + Oxygen + NADH + H+ <=> Catechol + NAD+ + H2O (R10043, EC 1.14.13.244). Catalysed by phenol/toluene 2-monooxygenase (NADH) P3/A3: HYN24_14145, HYN24_14260; phenol/toluene 2-monooxygenase (NADH) P1/A1: HYN24_14155, HYN24_14270; phenol/toluene 2-monooxygenase (NADH) P2/A2: HYN24_14150, HYN24_14265; phenol/toluene 2-monooxygenase (NADH) P4/A4: HYN24_14140, HYN24_14255; phenol/toluene 2-monooxygenase (NADH) P5/A5: HYN24_14250; phenol/toluene 2-monooxygenase (NADH) P0/A0: HYN24_14275.

Further reactions
  2,5-Dichloro-carboxymethylenebut-2-en-4-olide => 2,5-Dichloro-4-oxohex-2-enedioate. 2,5-Dichloro-carboxymethylenebut-2-en-4-olide + H2O <=> 2,5-Dichloro-4-oxohex-2-enedioate (R06835, EC 3.1.1.45). Catalysed by carboxymethylenebutenolidase: HYN24_00910.
  cis-2-Chloro-4-carboxymethylenebut-2-en-1,4-olide => 2-Chloromaleylacetate. cis-2-Chloro-4-carboxymethylenebut-2-en-1,4-olide + H2O <=> 2-Chloromaleylacetate (R05511, EC 3.1.1.45). Catalysed by carboxymethylenebutenolidase: HYN24_00910.
  trans-4-Carboxymethylenebut-2-en-4-olide => 2-Maleylacetate. trans-4-Carboxymethylenebut-2-en-4-olide + H2O <=> 2-Maleylacetate (R06838, EC 3.1.1.45). Catalysed by carboxymethylenebutenolidase: HYN24_00910.
  cis-4-Carboxymethylenebut-2-en-4-olide => 2-Maleylacetate. cis-4-Carboxymethylenebut-2-en-4-olide + H2O <=> 2-Maleylacetate (R03893, EC 3.1.1.45). Catalysed by carboxymethylenebutenolidase: HYN24_00910.
  Protoanemonin => cis-Acetylacrylate. Protoanemonin + H2O <=> cis-Acetylacrylate (R05510, EC 3.1.1.45). Catalysed by carboxymethylenebutenolidase: HYN24_00910.
  4-Chlorocatechol => 5-Chloro-2-hydroxymuconic semialdehyde. 4-Chlorocatechol + Oxygen <=> 5-Chloro-2-hydroxymuconic semialdehyde (R05406, EC 1.13.11.2). Catalysed by catechol 2,3-dioxygenase: HYN24_14160, HYN24_14235.
  2,3,5-Trichlorodienelactone => 2,3,5-Trichloromaleylacetate. 2,3,5-Trichlorodienelactone + H2O <=> 2,3,5-Trichloromaleylacetate (R09136, EC 3.1.1.45). Catalysed by carboxymethylenebutenolidase: HYN24_00910.

Modules complete in this genome
  Benzene degradation, benzene => catechol (M00548)
